Organism: Homo sapiens
Evidence: text mining, prediction, high-throughput screens or automatic expansion of pathway diagrams; not curated as such by hand

Text-mined or predicted regulation:
- Transcription factors without a cited paper, each regulates transcription of [this gene product]: CTCF, E2F1, FOS, FOXA1, GATA3, SOX2 [PAZAR, DoRothEA confidence D]; ETV1, NFYA, ZBTB11 [ReMap, DoRothEA confidence D]; ZNF263 [ENCODE-proximal]

Target: SNX14
Identifier: Q9Y5W7
Protein name: Sorting nexin-14